Beta-alanine biosynthesis in Calypte anna

Class: Amino-acid biosynthesis. Proteins placed by automatic annotation (unreviewed entries).

Member: dihydropyrimidine dehydrogenase (NADP(+)) (EC 1.3.1.2). Genes: N300_00901 (A0A091IG05)
  5,6-dihydrouracil + NADP(+) = uracil + NADPH + H(+) [RHEA:18093]
  5,6-dihydrothymine + NADP(+) = thymine + NADPH + H(+) [RHEA:58284]
